A KEGG organism pathway
Organism: Mus pahari (shrew mouse) (Eukaryotes > Animals > Mammals > Rodents)
Projected from a reference pathway through KEGG orthologs, so not all of it need apply to this organism.

## Interactions and regulation (reference wiring, genes placed by orthology)
Key: -> activation, -| inhibition, => induced expression, =| repressed expression, --- binding, -+- dissociation, ..> indirect effect, -/- lost interaction, ... state change.
L-Noradrenaline -> Adrb1/Adrb2/Adrb3; Adra1a/Adra1b/Adra1d
Adrb1/Adrb2/Adrb3 -> 110317699 [GNAS]/110317700 [GNAS]
110317699 [GNAS]/110317700 [GNAS] -> Adcy1 group (Adcy1, Adcy2, Adcy3, Adcy4, Adcy5, Adcy6, Adcy7, Adcy8, Adcy9)
Adcy1 group -> 3',5'-Cyclic AMP
3',5'-Cyclic AMP -> Prkacb/Prkaca
Prkacb/Prkaca ..> Vamp2
Adra1a/Adra1b/Adra1d -> 110336980 [GNAQ]
110336980 [GNAQ] -> Plcb4 group (Plcb4, Plcb2, Plcb1, Plcb3)
Plcb4 group -> Diacylglycerol; D-myo-Inositol 1,4,5-trisphosphate
Diacylglycerol -> Prkca/Prkcb/Prkcg
D-myo-Inositol 1,4,5-trisphosphate -> Itpr1/Itpr2/Itpr3
Acetylcholine -> Chrm3
Chrm3 -> 110336980 [GNAQ]
Calcium cation -> Calm1 group (Calm1, Calml4, Calml3, Calm2, Calm3, 110334182 [CALM])
Calcium cation ..> Kcnn4; Kcnma1; Best2; 110334985 [AQP5]
Calm1 group -> Nos1
Nos1 -> Nitric oxide
Nitric oxide -> Gucy1a1 group (Gucy1a1, Gucy1a2, Gucy1b1, 110325783 [GUCY1B])
Gucy1a1 group -> 3',5'-Cyclic GMP
3',5'-Cyclic GMP -> Prkg1/Prkg2
Prkg1/Prkg2 -> Cd38/Bst1
Cd38/Bst1 -> Cyclic ADP-ribose
Cyclic ADP-ribose -> Ryr3
110334985 [AQP5] ... 110334985 [AQP5]

## Genes
Nos1 (110312876): nitric oxide synthase, brain [K13240; EC 1.14.13.39]
Prkg1 (110313055): cGMP-dependent protein kinase 1 isoform X1 [K07376; EC 2.7.11.12]
Atp2b3 (110313330): plasma membrane calcium-transporting ATPase 3 isoform X1 [K05850; EC 7.2.2.10]
Atp1b4 (110313906): protein ATP1B4 isoform X1 [K01540]
Atp2b2 (110315948): plasma membrane calcium-transporting ATPase 2 isoform X1 [K05850; EC 7.2.2.10]
Slc4a2 (110315987): anion exchange protein 2 isoform X1 [K13855]
Trpv6 (110316345): transient receptor potential cation channel subfamily V member 6 [K04975]
Itpr1 (110317210): inositol 1,4,5-trisphosphate receptor type 1 isoform X1 [K04958]
Itpr2 (110317251): inositol 1,4,5-trisphosphate receptor type 2 isoform X1 [K04959]
110317313: deleted in malignant brain tumors 1 protein [K13912]
110317699: guanine nucleotide-binding protein G(s) subunit alpha isoforms XLas isoform X1 [K04632]
110317700: neuroendocrine secretory protein 55 [K04632]
Plcb4 (110317815): 1-phosphatidylinositol 4,5-bisphosphate phosphodiesterase beta-4 [K05858; EC 3.1.4.11]
110318027: cystatin-C [K13899]
Plcb2 (110318415): 1-phosphatidylinositol 4,5-bisphosphate phosphodiesterase beta-2 isoform X1 [K05858; EC 3.1.4.11]
110318739: cystatin-C [K13899]
Ryr3 (110319080): ryanodine receptor 3 isoform X1 [K04963]
Adra1d (110319271): alpha-1D adrenergic receptor [K04137]
Plcb1 (110319646): 1-phosphatidylinositol 4,5-bisphosphate phosphodiesterase beta-1 isoform X1 [K05858; EC 3.1.4.11]
Atp1a1 (110319913): sodium/potassium-transporting ATPase subunit alpha-1 isoform X1 [K01539; EC 7.2.2.13]
110319959: pancreatic alpha-amylase isoform X1 [K01176; EC 3.2.1.1]
Prkcb (110320075): protein kinase [K19662; EC 2.7.11.13]
Gucy1b1 (110320110): guanylate cyclase soluble subunit beta-1 [K12319; EC 4.6.1.2]
Gucy1a1 (110320296): guanylate cyclase soluble subunit alpha-3 [K12318; EC 4.6.1.2]
110320867: LOW QUALITY PROTEIN: pancreatic alpha-amylase-like [K01176; EC 3.2.1.1]
110320868: pancreatic alpha-amylase-like [K01176; EC 3.2.1.1]
110320987: alpha-amylase 1 isoform X1 [K01176; EC 3.2.1.1]
Prkacb (110320995): cAMP-dependent protein kinase catalytic subunit beta isoform X1 [K04345; EC 2.7.11.11]
Atp1a4 (110321177): sodium/potassium-transporting ATPase subunit alpha-4 [K01539; EC 7.2.2.13]
Atp1b1 (110321497): sodium/potassium-transporting ATPase subunit beta-1 [K01540]
Atp2b4 (110321647): LOW QUALITY PROTEIN: plasma membrane calcium-transporting ATPase 4 [K05850; EC 7.2.2.10]
110322617: sodium/potassium-transporting ATPase subunit alpha-2 isoform X1 [K01539; EC 7.2.2.13]
Slc9a1 (110322856): sodium/hydrogen exchanger 1 [K05742]
Calm1 (110324261): calmodulin [K02183]
Adcy3 (110324646): adenylate cyclase type 3 [K08043; EC 4.6.1.1]
Kcnma1 (110325018): calcium-activated potassium channel subunit alpha-1 isoform X1 [K04936]
Muc5ac (110325328): mucin-5AC [K13908]
Adcy4 (110325439): adenylate cyclase type 4 [K08044; EC 4.6.1.1]
110325783: guanylate cyclase soluble subunit beta-2 [K12319; EC 4.6.1.2]
Adra1a (110325784): alpha-1A adrenergic receptor [K04135]
Dmbt1 (110326399): LOW QUALITY PROTEIN: deleted in malignant brain tumors 1 protein [K13912]
Atp2b1 (110326860): plasma membrane calcium-transporting ATPase 1 isoform X1 [K05850; EC 7.2.2.10]
Lyz (110327012): lysozyme C [K13915; EC 3.2.1.17]
110327109: lysozyme C-like [K13915; EC 3.2.1.17]
Atp1b3 (110327684): sodium/potassium-transporting ATPase subunit beta-3 [K01540]
Fxyd2 (110327737): sodium/potassium-transporting ATPase subunit gamma isoform X1 [K01538]
Gucy1a2 (110327749): guanylate cyclase soluble subunit alpha-2 [K12318; EC 4.6.1.2]
Muc5b (110328040): mucin-5B [K13908]
Calml4 (110328293): calmodulin-like protein 4 isoform X1 [K02183]
Camp (110328557): cathelicidin antimicrobial peptide [K13916]
Adcy2 (110328764): adenylate cyclase type 2 [K08042; EC 4.6.1.1]
Adcy5 (110329393): adenylate cyclase type 5 [K08045; EC 4.6.1.1]
Adcy9 (110329624): adenylate cyclase type 9 isoform X1 [K08049; EC 4.6.1.1]
Prkg2 (110330505): cGMP-dependent protein kinase 2 [K19477; EC 2.7.11.12]
Adcy1 (110330584): adenylate cyclase type 1 [K08041; EC 4.6.1.1]
Cd38 (110330967): ADP-ribosyl cyclase/cyclic ADP-ribose hydrolase 1 [K01242; EC 3.2.2.6, 2.4.99.20]
Bst1 (110330979): ADP-ribosyl cyclase/cyclic ADP-ribose hydrolase 2 [K18152; EC 3.2.2.6, 2.4.99.20]
Vamp2 (110331467): vesicle-associated membrane protein 2 [K13504]
Atp1b2 (110331574): sodium/potassium-transporting ATPase subunit beta-2 [K01540]
Adra1b (110332008): alpha-1B adrenergic receptor [K04136]
Lpo (110332497): lactoperoxidase isoform X1 [K12550; EC 1.11.1.7]
Prkca (110332714): protein kinase [K02677; EC 2.7.11.13]
Slc12a2 (110332959): solute carrier family 12 member 2 [K10951]
Adrb2 (110333506): beta-2 adrenergic receptor [K04142]
Adrb1 (110333803): beta-1 adrenergic receptor [K04141]
Chrm3 (110333959): muscarinic acetylcholine receptor M3 [K04131]
Calml3 (110334170): calmodulin-like protein 3 [K02183]
110334182: calmodulin-4 [K02183]
Adcy6 (110334500): adenylate cyclase type 6 isoform X1 [K08046; EC 4.6.1.1]
Adcy8 (110334612): adenylate cyclase type 8 isoform X1 [K08048; EC 4.6.1.1]
110334985: aquaporin-5 [K09867]
Calm2 (110336102): calmodulin isoform X1 [K02183]
Prkcg (110336366): protein kinase [K19663; EC 2.7.11.13]
Calm3 (110336466): calmodulin [K02183]
Kcnn4 (110336634): intermediate conductance calcium-activated potassium channel protein 4 [K04945]
Plcb3 (110336671): 1-phosphatidylinositol 4,5-bisphosphate phosphodiesterase beta-3 isoform X1 [K05858; EC 3.1.4.11]
110336980: guanine nucleotide-binding protein G(q) subunit alpha [K04634]
Adrb3 (110337061): beta-3 adrenergic receptor [K04143]
Atp1a3 (110337068): sodium/potassium-transporting ATPase subunit alpha-3 isoform X1 [K01539; EC 7.2.2.13]
Prkaca (110337220): cAMP-dependent protein kinase catalytic subunit alpha isoform X1 [K04345; EC 2.7.11.11]
Adcy7 (110337453): adenylate cyclase type 7 [K08047; EC 4.6.1.1]
Best2 (110337548): bestrophin-2 [K13879]
Itpr3 (110338229): inositol 1,4,5-trisphosphate receptor type 3 [K04960]

## Compounds on the reference map, across all species
H2O; CO2; Calcium cation; H+; Diacylglycerol; Potassium cation; HCO3-; Nitric oxide; L-Noradrenaline; 3',5'-Cyclic AMP; Cl-; 3',5'-Cyclic GMP; D-myo-Inositol 1,4,5-trisphosphate; Sodium cation; Carbonic acid; Acetylcholine; Cyclic ADP-ribose

The pathway described above: Salivary secretion - Mus pahari (shrew mouse)
KEGG pathway mpah04970
Class: Organismal Systems > Digestive system

Saliva has manifold functions in maintaining the integrity of the oral tissues, in protecting teeth from caries, in the tasting and ingestion of food, in speech and in the tolerance of tenures, for example. Salivary secretion occurs in response to stimulation by neurotransmitters released from autonomic nerve endings. There are two secretory pathways: protein exocytosis and fluid secretion. Sympathetic stimulation leads to the activation of adenylate cyclase and accumulation of intracellular cAMP. The elevation of cAMP causes the secretion of proteins such as amylase and mucin. In contrast, parasympathetic stimulation activates phospholipase C and causes the elevation of intracellular Ca2+, which leads to fluid secretion; that is, water and ion transport. Ca2+ also induces amylase secretion, but the amount is smaller than that induced by cAMP.

## Related pathways
Calcium signaling pathway; Tight junction; Carbohydrate digestion and absorption
